Organism: Pseudomonas japonica. Proteins placed by automatic annotation (unreviewed entries).

Sub-pathway: UMP from uracil
Step 1 of 1: uracil phosphoribosyltransferase (EC 2.4.2.9). Genes: upp (SAMN05444352_12436, A0A239JX93)
  UMP + diphosphate = 5-phospho-alpha-D-ribose 1-diphosphate + uracil [RHEA:13017]

Pathway: UMP biosynthesis via salvage pathway (pyrimidine metabolism) in Pseudomonas japonica.
